# Secondary metabolism > terpenoids > carotenoid biosynthesis > xanthophylls > neoxanthin synthase (ABA4)

Organism: Lotus japonicus
Source: MapMan bin assignment (PLAZA 5.0)

Genes assigned to this bin (2):
- Lj1g0002546
- Lj2g0008970

Identifier: 9.1.6.2.4
Parent bin: Secondary metabolism > terpenoids > carotenoid biosynthesis > xanthophylls
